Ligand: epgn
Organism: Danio rerio

Receptors in cell-cell communication lists:
egfra: listed by ConnectomeDB2025; inferred from the human pair; PMID 28988771